Peptidyl-diphthamide biosynthesis in Entamoeba invadens IP1

Class: Protein modification. Proteins placed by automatic annotation (unreviewed entries).

Member: 2-(3-amino-3-carboxypropyl)histidine synthase (EC 2.5.1.108). Genes: EIN_169340 (A0A0A1TVL3)
  L-histidyl-[translation elongation factor 2] + S-adenosyl-L-methionine = 2-[(3S)-amino-3-carboxypropyl]-L-histidyl-[translation elongation factor 2] + S-methyl-5'-thioadenosine + H(+) [RHEA:36783]
Member: diphthine methyl ester synthase (EC 2.1.1.314). Genes: EIN_379350 (A0A0A1UG00)
  2-[(3S)-amino-3-carboxypropyl]-L-histidyl-[translation elongation factor 2] + 4 S-adenosyl-L-methionine = diphthine methyl ester-[translation elongation factor 2] + 4 S-adenosyl-L-homocysteine + 3 H(+) [RHEA:42652]
